Organism: Trema andersonii. Proteins placed by automatic annotation (unreviewed entries).

Sub-pathway: chorismate from D-erythrose 4-phosphate and phosphoenolpyruvate
Step 1 of 7: 3-deoxy-7-phosphoheptulonate synthase (EC 2.5.1.54). Genes: PanWU01x14_357690 (A0A2P5A8I8), PanWU01x14_184690 (A0A2P5C4C5), PanWU01x14_083630 (A0A2P5D9C6)
  D-erythrose 4-phosphate + phosphoenolpyruvate + H2O = 7-phospho-2-dehydro-3-deoxy-D-arabino-heptonate + phosphate [RHEA:14717]
Step 5 of 7: shikimate kinase (EC 2.7.1.71). Genes: PanWU01x14_164600 (A0A2P5CCL0)
  shikimate + ATP = 3-phosphoshikimate + ADP + H(+) [RHEA:13121]
Step 6 of 7: 3-phosphoshikimate 1-carboxyvinyltransferase (EC 2.5.1.19). Genes: PanWU01x14_342920 (A0A2P5ADN8)
  3-phosphoshikimate + phosphoenolpyruvate = 5-O-(1-carboxyvinyl)-3-phosphoshikimate + phosphate [RHEA:21256]
Step 7 of 7: chorismate synthase (EC 4.2.3.5). Genes: PanWU01x14_349160 (A0A2P5ABF3), PanWU01x14_347120 (A0A2P5AC18)
  5-O-(1-carboxyvinyl)-3-phosphoshikimate = chorismate + phosphate [RHEA:21020]

Not placed at a step:
Other members. Genes: PanWU01x14_241960 (A0A2P5BG97), PanWU01x14_176090 (A0A2P5C874)

Pathway: chorismate biosynthesis (metabolic intermediate biosynthesis) in Trema andersonii.
